Organism: Bifidobacterium dentium Bd1. Proteins placed by automatic annotation (unreviewed entries).

Member: UDP-glucose 4-epimerase (EC 5.1.3.2). Genes: galE (BDP_0531, D2Q8R6)
  UDP-alpha-D-glucose = UDP-alpha-D-galactose [RHEA:22168]
Other members. Genes: galT (BDP_1795, D2Q617)

Pathway: galactose metabolism (carbohydrate metabolism) in Bifidobacterium dentium Bd1.
